Protein homeostasis > ubiquitin-proteasome system > ubiquitin-fold protein deconjugation > RUB deconjugation > deneddylase activities > hydrolase (UCH1/2)
Gossypium hirsutum, MapMan bin assignment (PLAZA 5.0)

Identifier: 19.2.3.3.2.1
Parent bin: Protein homeostasis > ubiquitin-proteasome system > ubiquitin-fold protein deconjugation > RUB deconjugation > deneddylase activities

Genes assigned to this bin (2):
- Gohir.A02G125600
- Gohir.D03G073200
